Organism: Glycine max
Source: MapMan bin assignment (MapMan store resource 533)

Exporter (2):
- LOC100797251 (probable ADP,ATP carrier protein At5g56450)
- LOC100807764 (probable ADP,ATP carrier protein At5g56450)

Apyrase (4):
- LOC100780748 (probable apyrase 6)
- LOC100806446 (probable apyrase 6)
- LOC100807287 (probable apyrase 6)
- LOC102665764 (probable apyrase 6)

Adenosine proton symporter (5):
- LOC100784933 (equilibrative nucleotide transporter 3)
- LOC100798899 (equilibrative nucleotide transporter 3)
- LOC100801056 (equilibrative nucleotide transporter 3)
- LOC100801604 (equilibrative nucleotide transporter 3)
- LOC100819342 (equilibrative nucleotide transporter 3)

Nucleoside hydrolase (4):
- LOC100788041 (uncharacterized LOC100788041)
- LOC100819865 (uncharacterized LOC100819865)
- LOC100819333 (uncharacterized LOC100819333)
- LOC100817390 (uncharacterized LOC100817390)

Adenine uptake transporter (6):
LOC100788148, LOC100787924, LOC100778491, LOC100786625, LOC100808299, LOC100819932

MapMan bin: Nucleotide metabolism > purines > extracellular ATP
Identifier: 6.1.6
Parent bin: Nucleotide metabolism > purines
Child terms with annotated genes: Nucleotide metabolism > purines > extracellular ATP > ATP exporter (ANT1) (2); Nucleotide metabolism > purines > extracellular ATP > apyrase (APY) (4); Nucleotide metabolism > purines > extracellular ATP > adenosine proton symporter (ENT3) (5); Nucleotide metabolism > purines > extracellular ATP > nucleoside hydrolase (NSH3) (4); Nucleotide metabolism > purines > extracellular ATP > adenine uptake transporter (AZG) (6)
